One subsystem of EMBL GEMs Pseudoxanthobacter soli DSM 19599, a genome-scale metabolic model of Pseudoxanthobacter soli DSM 19599: 16 reactions and 21 genes.
The model file names no subsystems; reactions are grouped by the subsystem or pathway that their identifiers have in BiGG, VMH, KEGG or MetaCyc, so a group may be only a fragment of its pathway.

- ATP + Alpha-D-Ribose 5-phosphate ⇌ AMP + H+ + 5-Phospho-alpha-D-ribose 1-diphosphate in the cytosol. Phosphoribosylpyrophosphate synthetase (EC 2.7.6.1), encoded by WP_073627733.1.
- ATP + 5-Phospho-alpha-D-ribose 1-diphosphate → Diphosphate + 1-(5-Phosphoribosyl)-ATP in the cytosol. ATP phosphoribosyltransferase (EC 2.4.2.17), encoded by WP_073626302.1.
- H2O + 1-(5-Phosphoribosyl)-ATP → H+ + Diphosphate + 1-(5-Phosphoribosyl)-AMP in the cytosol. Phosphoribosyl-ATP pyrophosphatase (EC 3.6.1.31), encoded by WP_073626357.1 or WP_073627352.1.
- H2O + 1-(5-Phosphoribosyl)-AMP → 1-(5-Phosphoribosyl)-5-[(5-phosphoribosylamino)methylideneamino]imidazole-4-carboxamide in the cytosol. Phosphoribosyl-AMP cyclohydrolase (EC 3.5.4.19), encoded by WP_073626357.1 or WP_073627352.1.
- 1-(5-Phosphoribosyl)-5-[(5-phosphoribosylamino)methylideneamino]imidazole-4-carboxamide ⇌ 5-[(5-phospho-1-deoxyribulos-1-ylamino)methylideneamino]-1-(5-phosphoribosyl)imidazole-4-carboxamide in the cytosol. 1-(5-phosphoribosyl)-5-[(5-phosphoribosylamino)methylideneamino)imidazole-4-carboxamide isomerase (EC 5.3.1.16), encoded by WP_073628172.1.
- L-Glutamine + 5-[(5-phospho-1-deoxyribulos-1-ylamino)methylideneamino]-1-(5-phosphoribosyl)imidazole-4-carboxamide → 5-Amino-1-(5-Phospho-D-ribosyl)imidazole-4-carboxamide + D-erythro-1-(Imidazol-4-yl)glycerol 3-phosphate + L-Glutamate + H+ in the cytosol. Imidazole-glycerol-3-phosphate synthase (EC 4.1.3.-), encoded by WP_073627350.1 and WP_073628174.1.
- D-erythro-1-(Imidazol-4-yl)glycerol 3-phosphate → H2O + 3-(Imidazol-4-yl)-2-oxopropyl phosphate in the cytosol. Imidazoleglycerol-phosphate dehydratase (EC 4.2.1.19), encoded by WP_073628170.1.
- L-Glutamate + 3-(Imidazol-4-yl)-2-oxopropyl phosphate → 2-Oxoglutarate + L-Histidinol phosphate in the cytosol. Histidinol-phosphate transaminase (EC 2.6.1.9), encoded by WP_073625971.1 or WP_073626693.1.
- H2O + L-Histidinol phosphate → L-Histidinol + Phosphate in the cytosol. Histidinol-phosphatase (EC 3.1.3.15), encoded by WP_073626431.1.
- H2O + L-Histidinol + 2 Nicotinamide adenine dinucleotide → 3 H+ + L-Histidine + 2 Nicotinamide adenine dinucleotide - reduced in the cytosol. Histidinol dehydrogenase (EC 1.1.1.23), encoded by WP_073626444.1 or WP_073631339.1.
- L-Histidine → Ammonium + Urocanate in the cytosol. Histidase r (EC 4.3.1.3), encoded by WP_073625693.1 or WP_073628576.1 or WP_073628580.1.
- H2O + Urocanate → 4-Imidazolone-5-propanoate in the cytosol. Urocanase (EC 4.2.1.49), encoded by WP_073628564.1.
- H2O + 4-Imidazolone-5-propanoate → H+ + N-Formimidoyl-L-glutamate in the cytosol. Imidazolonepropionase (EC 3.5.2.7), encoded by WP_073628578.1 or WP_073631205.1.
- H+ + H2O + N-Formimidoyl-L-glutamate → L-Glutamate + Formamide in the cytosol. Formimidoylglutamase (EC 3.5.3.8), no gene assigned.
- 2 H+ + H2O + N-Formimidoyl-L-glutamate → Ammonia + N-Formyl-L-glutamate in the cytosol. FORGLUIH (EC 3.5.3.13), encoded by WP_073628568.1.
- H2O + N-Formyl-L-glutamate → Formate + L-Glutamate + 2 H+ in the cytosol. N-Formyl-L-glutamate amidohydrolase (EC 3.5.1.68), encoded by WP_084564593.1.

Subsystem: Histidine metabolism